One subsystem of EMBL GEMs Bacillus mesonae FJAT 13985, a genome-scale metabolic model of Bacillus mesonae FJAT 13985: 19 reactions and 13 genes.
The model file names no subsystems; reactions are grouped by the subsystem or pathway that their identifiers have in BiGG, VMH, KEGG or MetaCyc, so a group may be only a fragment of its pathway.

1. Homoserine O trans acetylase, EC 2.3.1.31
   Acetyl-CoA + L-Homoserine <=> CoA + O Acetyl L homoserine  (cytosol)
   Genes: WP_066384846.1 or WP_066386878.1

2. O acetylhomoserine  thiol  lyase, EC 2.5.1.49
   Hydrogen sulfide + O Acetyl L homoserine => Acetate + H+ + L-Homocysteine  (cytosol)
   Genes: WP_066386878.1

3. Methionine synthase, EC 2.1.1.13
   5-Methyltetrahydrofolate + L-Homocysteine => H+ + L-Methionine + 5,6,7,8-Tetrahydrofolate  (cytosol)
   Genes: WP_066386341.1 or WP_066386579.1 or WP_066387157.1

4. Methionine adenosyltransferase, EC 2.5.1.6
   ATP + H2O + L-Methionine => S-Adenosyl-L-methionine + Phosphate + Diphosphate  (cytosol)
   Genes: WP_066386211.1

5. Cytosine 5 methyltransferase, EC 2.1.1.37
   S-Adenosyl-L-methionine + Cytosine <=> S-Adenosyl-L-homocysteine + H+ + 5-Methylcytosine  (cytosol)

6. S-adenosylhomocysteine nucleosidase, EC 3.2.2.9
   S-Adenosyl-L-homocysteine + H2O => Adenine + S-Ribosyl-L-homocysteine  (cytosol)
   Genes: WP_066385728.1 or WP_066393782.1

7. S-ribosylhomocysteine cleavage enzyme, EC 4.4.1.21
   S-Ribosyl-L-homocysteine => 4,5-dihydroxy-2,3-pentanedione + L-Homocysteine  (cytosol)
   Genes: WP_066391637.1

8. 4,5-dihydroxy-2,3-pentanedione cyclization (spontaneous)
   4,5-dihydroxy-2,3-pentanedione => H2O + 4-hydroxy-5-methyl-3(2H)-furanone  (cytosol)
   Genes: none (spontaneous)

9. Methionine g lyase, EC 4.4.1.11
   H2O + L-Methionine => 2-Oxobutanoate + Ammonium + Methanethiol  (cytosol)
   Genes: WP_066386080.1

10. Methionine oxidation (spontaneous)
   Hydrogen peroxide + L-Methionine => H2O + L-Methionine Sulfoxide  (cytosol)
   Genes: none (spontaneous)

11. L-methionine-S-oxide reductase, EC 1.8.4.14
   L-Methionine Sulfoxide + Reduced thioredoxin => H2O + L-Methionine + Oxidized thioredoxin  (cytosol)
   Genes: WP_066400684.1

12. Methionine oxidation 2 (spontaneous)
   Hydrogen peroxide + L-Methionine => H2O + L-methionine-R-sulfoxide  (cytosol)
   Genes: none (spontaneous)

13. L-methionine-R-sulfoxide reductase, EC 1.8.4.14
   L-methionine-R-sulfoxide + Reduced thioredoxin => H2O + L-Methionine + Oxidized thioredoxin  (cytosol)
   Genes: WP_066400684.1

14. Homoserine O-succinyltransferase, EC 2.3.1.46
   L-Homoserine + Succinyl-CoA => CoA + O-Succinyl-L-homoserine  (cytosol)
   Genes: WP_066384846.1

15. O-succinylhomoserine lyase (L-cysteine), EC 2.5.1.48
   L-Cysteine + O-Succinyl-L-homoserine => L-Cystathionine + H+ + Succinate  (cytosol)
   Genes: WP_066386878.1

16. Cystathionine b-lyase, EC 4.4.1.8
   L-Cystathionine + H2O => L-Homocysteine + Ammonium + Pyruvate  (cytosol)
   Genes: WP_066386697.1

17. O succinylhomoserine lyase  H2S, EC 2.5.1.-, 2.5.1.48
   Hydrogen sulfide + O-Succinyl-L-homoserine => L-Homocysteine + Succinate  (cytosol)
   Genes: WP_066386568.1

18. O-succinylhomoserine lyase (H2S), EC 2.5.1.48
   Hydrogen sulfide + O-Succinyl-L-homoserine => H+ + L-Homocysteine + Succinate  (cytosol)
   Genes: WP_066386878.1

19. O succinylhomoserine lyase  elimination   reversible, EC 4.2.99.9
   H2O + O-Succinyl-L-homoserine => 2-Oxobutanoate + H+ + Ammonium + Succinate  (cytosol)
   Genes: WP_066386568.1

Genes: WP_066385728.1, WP_066393782.1, WP_066386878.1, WP_066386697.1, WP_066384846.1, WP_066386211.1, WP_066386080.1, WP_066386341.1, WP_066386579.1, WP_066387157.1, WP_066400684.1, WP_066391637.1, WP_066386568.1

Subsystem: Methionine Metabolism